A KEGG organism pathway
Organism: Rossellomorea aquimaris (Prokaryotes > Bacteria > Bacilli > Rossellomorea)
Derived from the reference map by orthology, which does not show that the pathway is active here.

[Genes]
  nth (U9J35_14035): endonuclease III [K10773; EC 3.2.2.-, 4.2.99.18]
  U9J35_21970: uracil-DNA glycosylase [K03648; EC 3.2.2.27]
  mutY (U9J35_06710): A/G-specific adenine glycosylase [K03575; EC 3.2.2.31]
  U9J35_01090: DNA-3-methyladenine glycosylase [K03652; EC 3.2.2.21]
  mutM (U9J35_16645): DNA-formamidopyrimidine glycosylase [K10563; EC 3.2.2.23, 4.2.99.18]
  nei (U9J35_05725): endonuclease VIII [K05522; EC 3.2.2.-, 4.2.99.18]
  U9J35_03180: DNA-3-methyladenine glycosylase [K01247; EC 3.2.2.21]
  U9J35_02140: uracil-DNA glycosylase [K21929; EC 3.2.2.27]
  U9J35_12490: exodeoxyribonuclease III [K01142; EC 3.1.11.2]
  U9J35_15395: deoxyribonuclease IV [K01151; EC 3.1.21.2]
  polA (U9J35_16650): DNA polymerase I [K02335; EC 2.7.7.7]
  recJ (U9J35_15950): single-stranded-DNA-specific exonuclease RecJ [K07462; EC 3.1.-.-]
  ligA (U9J35_01825): NAD-dependent DNA ligase LigA [K01972; EC 6.5.1.2]

This pathway is Base excision repair - Rossellomorea aquimaris.
KEGG pathway raz03410
Class: Genetic Information Processing > Replication and repair
